L-tryptophan biosynthesis in Paramesorhizobium deserti

Class: Amino-acid biosynthesis. Proteins placed by automatic annotation (unreviewed entries).

Sub-pathway: L-tryptophan from chorismate
Step 1 of 5: anthranilate synthase (EC 4.1.3.27). Genes: ATN84_11700 (A0A135HU30)
  chorismate + L-glutamine = anthranilate + pyruvate + L-glutamate + H(+) [RHEA:21732]
Step 2 of 5: anthranilate phosphoribosyltransferase (EC 2.4.2.18). Genes: trpD (ATN84_08140, A0A135HVX5)
  N-(5-phospho-beta-D-ribosyl)anthranilate + diphosphate = 5-phospho-alpha-D-ribose 1-diphosphate + anthranilate [RHEA:11768]
Step 3 of 5: phosphoribosylanthranilate isomerase (EC 5.3.1.24). Genes: trpF (ATN84_05660, A0A135I189)
  N-(5-phospho-beta-D-ribosyl)anthranilate = 1-(2-carboxyphenylamino)-1-deoxy-D-ribulose 5-phosphate [RHEA:21540]
Step 4 of 5: indole-3-glycerol-phosphate synthase (EC 4.1.1.48). Genes: trpC (ATN84_08145, A0A135HVY9)
  1-(2-carboxyphenylamino)-1-deoxy-D-ribulose 5-phosphate + H(+) = (1S,2R)-1-C-(indol-3-yl)glycerol 3-phosphate + CO2 + H2O [RHEA:23476]
Step 5 of 5: tryptophan synthase (EC 4.2.1.20). Genes: trpA (ATN84_05675, A0A135I1A6), trpB (ATN84_05665, A0A135I2C0)
  (1S,2R)-1-C-(indol-3-yl)glycerol 3-phosphate + L-serine = D-glyceraldehyde 3-phosphate + L-tryptophan + H2O [RHEA:10532]
